L-glutamate biosynthesis via GLT pathway in Sclerotinia borealis F-4128

Class: Amino-acid biosynthesis. Proteins placed by automatic annotation (unreviewed entries).

Sub-pathway: L-glutamate from 2-oxoglutarate and L-glutamine (NAD(+) route)
Step 1 of 1: glutamate synthase (NADH) (EC 1.4.1.14). Genes: SBOR_7558 (W9C8D0)
  2 L-glutamate + NAD(+) = L-glutamine + 2-oxoglutarate + NADH + H(+) [RHEA:13753]
